Organism: Certhia brachydactyla. Proteins placed by automatic annotation (unreviewed entries).

Other members. Genes: Elp2 (CERBRA_R12844, A0A7L1VUG8), Urm1 (CERBRA_R03416, A0A7L1W747), Elp6 (CERBRA_R04486, A0A7L1WCJ6), Elp4 (CERBRA_R06752, A0A7L1WNY3)

Pathway: 5-methoxycarbonylmethyl-2-thiouridine-tRNA biosynthesis (trna modification) in Certhia brachydactyla.
